1,4-dihydroxy-2-naphthoate biosynthesis in Megasphaera paucivorans

Class: Quinol/quinone metabolism. Proteins placed by automatic annotation (unreviewed entries).

Other members. Genes: SAMN05660299_02660 (A0A1H0B3R5)
